# Selenocompound metabolism - Bradyrhizobium japonicum E109
KEGG pathway bjp00450
Organism: Bradyrhizobium japonicum E109 (Prokaryotes > Bacteria > Alphaproteobacteria > Bradyrhizobium)
The steps and any description are KEGG's general ones. This genome's genes are matched to them by orthology.
Class: Metabolism > Metabolism of other amino acids

Reactions
- L-Selenocysteine => L-Alanine + Hydrogen selenide. L-Selenocysteine + Reduced acceptor <=> Hydrogen selenide + L-Alanine + Acceptor (R03599, EC 4.4.1.16). Catalysed by cysteine desulfurase / selenocysteine lyase: RN69_26545.
- Selenate => Adenylyl selenate. ATP + Selenate <=> Diphosphate + Adenylyl selenate (R04929, EC 2.7.7.4). Catalysed by bifunctional enzyme CysN/CysC: RN69_40435; sulfate adenylyltransferase subunit 2: RN69_40430.
- L-Selenocystathionine => Selenohomocysteine. L-Selenocystathionine + H2O <=> Selenohomocysteine + Ammonia + Pyruvate (R04941, EC 4.4.1.13). Catalysed by cysteine-S-conjugate beta-lyase: RN69_25905.
- Selenohomocysteine => L-Selenomethionine. Selenohomocysteine + 5-Methyltetrahydropteroyltri-L-glutamate <=> L-Selenomethionine + Tetrahydropteroyltri-L-glutamate (R09365, EC 2.1.1.13, 2.1.1.14). Catalysed by 5-methyltetrahydrofolate--homocysteine methyltransferase: RN69_40725; 5-methyltetrahydropteroyltriglutamate--homocysteine methyltransferase: RN69_30965, RN69_20080, RN69_37805.
- L-Selenomethionine => Methaneselenol. L-Selenomethionine + H2O <=> Methaneselenol + Ammonia + 2-Oxobutanoate (R04770, EC 4.4.1.11). Catalysed by methionine-gamma-lyase: RN69_18420.
- L-Selenomethionine => Selenomethionyl-tRNA(Met). ATP + L-Selenomethionine + tRNA(Met) <=> AMP + Diphosphate + Selenomethionyl-tRNA(Met) (R04773, EC 6.1.1.10). Catalysed by methionyl-tRNA synthetase: RN69_25400, RN69_40285.
- Selenate => Selenite. Selenite + H2O + Ferricytochrome c <=> Selenate + Ferrocytochrome c (R07229, EC 1.97.1.9). Catalysed by putative selenate reductase molybdopterin-binding subunit: RN69_17195.
- Selenite => Hydrogen selenide. Hydrogen selenide + 3 NADP+ + 3 H2O <=> Selenite + 3 NADPH + 5 H+ (R03596, EC 1.8.1.9). Catalysed by thioredoxin reductase (NADPH): RN69_06535, RN69_18565, RN69_09495.
- Methylselenic acid => Methaneselenol. 2 NADPH + 2 H+ + Methylselenic acid <=> 2 NADP+ + 2 H2O + Methaneselenol (R09372, EC 1.8.1.9). Catalysed by thioredoxin reductase (NADPH): RN69_06535, RN69_18565, RN69_09495.
